A KEGG organism pathway
Organism: Pseudolabrys taiwanensis (Prokaryotes > Bacteria > Alphaproteobacteria > Pseudolabrys)
The steps and any description are KEGG's general ones. This genome's genes are matched to them by orthology.

[Reactions]
- L-Tyrosine <=> 3-(4-Hydroxyphenyl)pyruvate. L-Tyrosine + 2-Oxoglutarate <=> 3-(4-Hydroxyphenyl)pyruvate + L-Glutamate (R00734, EC 2.6.1.1, 2.6.1.9). Catalysed by aspartate aminotransferase: DW352_23965; histidinol-phosphate aminotransferase: DW352_22465.
- Prephenate => 3-(4-Hydroxyphenyl)pyruvate. Prephenate + NAD+ <=> 3-(4-Hydroxyphenyl)pyruvate + CO2 + NADH + H+ (R01728, EC 1.3.1.12). Catalysed by cyclohexadieny/prephenate dehydrogenase: DW352_22460.

This pathway is Novobiocin biosynthesis - Pseudolabrys taiwanensis.
KEGG pathway ptaw00401
Class: Metabolism > Biosynthesis of other secondary metabolites
